Protein lipoylation via exogenous pathway in Xiphophorus maculatus

Class: Protein modification. Proteins placed by automatic annotation (unreviewed entries).

Other members. Genes: ENSXMAG00000001025.2 (M3ZFM2)
